Methane metabolism - Dokdonia donghaensis
KEGG pathway ddo00680
Organism: Dokdonia donghaensis (Prokaryotes > Bacteria > Bacteroidota > Dokdonia)
Projected from a reference pathway through KEGG orthologs, so not all of it need apply to this organism.
Class: Metabolism > Energy metabolism

Formaldehyde assimilation, serine pathway (module M00346, partly present):
1) Glycine => L-Serine. 5,10-Methylenetetrahydrofolate + Glycine + H2O <=> Tetrahydrofolate + L-Serine (R00945, EC 2.1.2.1). Catalysed by glycine hydroxymethyltransferase: glyA (I597_1884).
2) L-Serine => Hydroxypyruvate. L-Serine + Glyoxylate <=> Hydroxypyruvate + Glycine (R00588, EC 2.6.1.45). Catalysed by alanine-glyoxylate transaminase / serine-glyoxylate transaminase / serine-pyruvate transaminase: I597_2816.
3) Hydroxypyruvate => D-Glycerate. Reaction R01388. No gene is listed for this step.
4) D-Glycerate => 2-Phospho-D-glycerate. Reaction R08572. No gene is listed for this step.
5) 2-Phospho-D-glycerate <=> Phosphoenolpyruvate. 2-Phospho-D-glycerate <=> Phosphoenolpyruvate + H2O (R00658, EC 4.2.1.11). Catalysed by enolase 1/2/3: eno (I597_1292).
6) Phosphoenolpyruvate => Oxaloacetate. Orthophosphate + Oxaloacetate <=> H2O + Phosphoenolpyruvate + CO2 (R00345, EC 4.1.1.31). Catalysed by phosphoenolpyruvate carboxylase: ppc (I597_2206).
7) Oxaloacetate => (S)-Malate. (S)-Malate + NAD+ <=> Oxaloacetate + NADH + H+ (R00342, EC 1.1.1.37). Catalysed by malate dehydrogenase: mdh (I597_1388).
8) (S)-Malate => L-Malyl-CoA. Reaction R01256. No gene is listed for this step.
9) L-Malyl-CoA => Glyoxylate. Reaction R00473. No gene is listed for this step.
10) Glyoxylate => Glycine. Reaction R00588 (I597_2816), as in step 2 of module M00346.

Serine biosynthesis, glycerate-3P => serine (module M00020, partly present):
1) 3-Phospho-D-glycerate => 3-Phosphonooxypyruvate. 3-Phospho-D-glycerate + NAD+ <=> 3-Phosphonooxypyruvate + NADH + H+ (R01513, EC 1.1.1.95). Catalysed by D-3-phosphoglycerate dehydrogenase / 2-oxoglutarate reductase: serA_1 (I597_0456), serA_2 (I597_2318).
2) 3-Phosphonooxypyruvate => O-Phospho-L-serine. O-Phospho-L-serine + 2-Oxoglutarate <=> 3-Phosphonooxypyruvate + L-Glutamate (R04173, EC 2.6.1.52). Catalysed by phosphoserine aminotransferase: serC (I597_2317).
3) O-Phospho-L-serine => L-Serine. Reaction R00582. No gene is listed for this step.

Formaldehyde assimilation, xylulose monophosphate pathway (module M00344, partly present):
1) Formaldehyde => Glycerone. Reaction R01440. No gene is listed for this step.
2) Glycerone => Glycerone phosphate. Reaction R01011. No gene is listed for this step.
3) Glycerone phosphate <=> D-Fructose 1,6-bisphosphate. D-Fructose 1,6-bisphosphate <=> Glycerone phosphate + D-Glyceraldehyde 3-phosphate (R01068, EC 4.1.2.13). Catalysed by fructose-bisphosphate aldolase, class II: fbaA (I597_2809).
4) D-Fructose 1,6-bisphosphate => D-Fructose 6-phosphate. D-Fructose 1,6-bisphosphate + H2O <=> D-Fructose 6-phosphate + Orthophosphate (R00762, EC 3.1.3.11). Catalysed by fructose-1,6-bisphosphatase I: fbp (I597_0443).

Further reactions:
Acetate <=> Acetyl-CoA. ATP + Acetate + CoA <=> AMP + Diphosphate + Acetyl-CoA (R00235, EC 6.2.1.1). Catalysed by acetyl-CoA synthetase: acsA (I597_0378).
(2R)-3-Sulfolactate => 3-Sulfopyruvate. (2R)-3-Sulfolactate + NAD+ <=> 3-Sulfopyruvate + NADH + H+ (R07136, EC 1.1.1.37). Catalysed by malate dehydrogenase: mdh.
D-Fructose 6-phosphate => D-Fructose 1,6-bisphosphate. ATP + D-Fructose 6-phosphate <=> ADP + D-Fructose 1,6-bisphosphate (R00756, EC 2.7.1.11). Catalysed by 6-phosphofructokinase 1: pfkA (I597_2253).
L-Serine => 5,10-Methylenetetrahydromethanopterin. L-Serine + 5,6,7,8-Tetrahydromethanopterin <=> 5,10-Methylenetetrahydromethanopterin + Glycine + H2O (R09099, EC 2.1.2.1). Catalysed by glycine hydroxymethyltransferase: glyA.
2-Phospho-D-glycerate <=> 3-Phospho-D-glycerate (R01518, EC 5.4.2.12). Catalysed by 2,3-bisphosphoglycerate-independent phosphoglycerate mutase: gpmI (I597_0192).
